Pathway: Butanoate metabolism - Aeromonas sp. 2692-1
KEGG pathway aej00650
Organism: Aeromonas sp. 2692-1 (Prokaryotes > Bacteria > other Gammaproteobacteria > Aeromonas)
Derived from the reference map by orthology, which does not show that the pathway is active here.
Class: Metabolism > Carbohydrate metabolism

GABA (gamma-Aminobutyrate) shunt (module M00027, complete in this genome):
Step 1: L-Glutamate => 4-Aminobutanoate. L-Glutamate <=> 4-Aminobutanoate + CO2 (R00261, EC 4.1.1.15). Catalysed by glutamate decarboxylase: E5E97_23475.
Step 2: 4-Aminobutanoate <=> Succinate semialdehyde. 4-Aminobutanoate + 2-Oxoglutarate <=> Succinate semialdehyde + L-Glutamate (R01648, EC 2.6.1.19). Catalysed by 4-aminobutyrate aminotransferase / (S)-3-amino-2-methylpropionate transaminase / 5-aminovalerate transaminase: gabT (E5E97_20595).
Step 3: Succinate semialdehyde => Succinate. Succinate semialdehyde + NAD+ + H2O <=> Succinate + NADH + H+ (R00713, EC 1.2.1.16). Catalysed by succinate-semialdehyde dehydrogenase / glutarate-semialdehyde dehydrogenase: E5E97_20590. Alternatively: Succinate semialdehyde + NADP+ + H2O <=> Succinate + NADPH + H+ (R00714, EC 1.2.1.16, 1.2.1.79). Catalysed by succinate-semialdehyde dehydrogenase / glutarate-semialdehyde dehydrogenase: E5E97_20590.

Further reactions:
  Acetyl-CoA <=> Acetoacetyl-CoA. 2 Acetyl-CoA <=> CoA + Acetoacetyl-CoA (R00238, EC 2.3.1.9). Catalysed by acetyl-CoA C-acetyltransferase: E5E97_16940.
  (S)-3-Hydroxy-3-methylglutaryl-CoA => Acetoacetate + Acetyl-CoA. (S)-3-Hydroxy-3-methylglutaryl-CoA <=> Acetyl-CoA + Acetoacetate (R01360, EC 4.1.3.4). Catalysed by hydroxymethylglutaryl-CoA lyase: E5E97_17285.
  Acetoacetate => Acetoacetyl-CoA. ATP + Acetoacetate + CoA <=> AMP + Diphosphate + Acetoacetyl-CoA (R01357, EC 6.2.1.16). Catalysed by acetoacetyl-CoA synthetase: E5E97_04890.
  Succinate <=> Fumarate. Quinone + Succinate <=> Hydroquinone + Fumarate (R02164, EC 1.3.5.1). Catalysed by succinate dehydrogenase flavoprotein subunit: sdhA (E5E97_14860); succinate dehydrogenase iron-sulfur subunit: E5E97_14865; succinate dehydrogenase cytochrome b subunit: sdhC (E5E97_14850); succinate dehydrogenase membrane anchor subunit: sdhD (E5E97_14855); succinate dehydrogenase flavoprotein subunit: frdA (E5E97_21985); succinate dehydrogenase iron-sulfur subunit: E5E97_21990; succinate dehydrogenase subunit C: E5E97_21995; succinate dehydrogenase subunit D: frdD (E5E97_22000).
  Pyruvate => Acetyl-CoA. Acetyl-CoA + Formate <=> CoA + Pyruvate (R00212, EC 2.3.1.54). Catalysed by formate C-acetyltransferase: pflB (E5E97_14945).
  Pyruvate => (S)-2-Acetolactate. (S)-2-Acetolactate + CO2 <=> 2 Pyruvate (R00226, EC 2.2.1.6). Catalysed by acetolactate synthase I/II/III large subunit: E5E97_03740, E5E97_09010, alsS (E5E97_10255); acetolactate synthase I/III small subunit: ilvN (E5E97_09015); acetolactate synthase II small subunit: ilvM (E5E97_03735).
  (S)-2-Acetolactate => (R)-Acetoin. (S)-2-Acetolactate <=> (R)-Acetoin + CO2 (R02948, EC 4.1.1.5). Catalysed by acetolactate decarboxylase: budA (E5E97_10250).
  (R)-Acetoin <=> (R,R)-Butane-2,3-diol. (R,R)-Butane-2,3-diol + NAD+ <=> (R)-Acetoin + NADH + H+ (R02946, EC 1.1.1.4). Catalysed by meso-butanediol dehydrogenase / (S,S)-butanediol dehydrogenase / diacetyl reductase: E5E97_02765.
  Diacetyl => (R)-Acetoin. (R)-Acetoin + NAD+ <=> Diacetyl + NADH + H+ (R02855, EC 1.1.1.303). Catalysed by meso-butanediol dehydrogenase / (S,S)-butanediol dehydrogenase / diacetyl reductase: E5E97_02765.
  Diacetyl => (S)-Acetoin. Diacetyl + NADH + H+ <=> (S)-Acetoin + NAD+ (R09078, EC 1.1.1.304). Catalysed by meso-butanediol dehydrogenase / (S,S)-butanediol dehydrogenase / diacetyl reductase: E5E97_02765.
  (S)-Acetoin <=> (S,S)-Butane-2,3-diol. (S,S)-Butane-2,3-diol + NAD+ <=> (S)-Acetoin + NADH + H+ (R03707, EC 1.1.1.76). Catalysed by meso-butanediol dehydrogenase / (S,S)-butanediol dehydrogenase / diacetyl reductase: E5E97_02765.
  Pyruvate => Acetyl-CoA. 2 Reduced ferredoxin + Acetyl-CoA + CO2 + 2 H+ <=> 2 Oxidized ferredoxin + Pyruvate + CoA (R01196, EC 1.2.7.1). Catalysed by pyruvate-ferredoxin/flavodoxin oxidoreductase: nifJ (E5E97_12575), nifJ (E5E97_21510).
  Butanal => Butanoyl-CoA. Butanal + CoA + NAD+ <=> Butanoyl-CoA + NADH + H+ (R01172, EC 1.2.1.10). Catalysed by acetaldehyde dehydrogenase (acetylating): E5E97_11320; acetaldehyde dehydrogenase / alcohol dehydrogenase: adhE (E5E97_18400).
  Crotonoyl-CoA => Butanoyl-CoA. Butanoyl-CoA + NAD+ <=> Crotonoyl-CoA + NADH + H+ (R01171, EC 1.3.1.44). Catalysed by enoyl-[acyl-carrier protein] reductase / trans-2-enoyl-CoA reductase (NAD+): E5E97_04075, E5E97_18465.
  Crotonoyl-CoA <=> (S)-3-Hydroxybutanoyl-CoA. (S)-3-Hydroxybutanoyl-CoA <=> Crotonoyl-CoA + H2O (R03026, EC 4.2.1.17). Catalysed by 3-hydroxyacyl-CoA dehydrogenase / enoyl-CoA hydratase / 3-hydroxybutyryl-CoA epimerase: fadJ (E5E97_16875); 3-hydroxyacyl-CoA dehydrogenase / enoyl-CoA hydratase / 3-hydroxybutyryl-CoA epimerase / enoyl-CoA isomerase: fadB (E5E97_04885).
  (S)-3-Hydroxybutanoyl-CoA <=> Acetoacetyl-CoA. (S)-3-Hydroxybutanoyl-CoA + NAD+ <=> Acetoacetyl-CoA + NADH + H+ (R01975, EC 1.1.1.35). Catalysed by 3-hydroxyacyl-CoA dehydrogenase / enoyl-CoA hydratase / 3-hydroxybutyryl-CoA epimerase: fadJ; 3-hydroxyacyl-CoA dehydrogenase / enoyl-CoA hydratase / 3-hydroxybutyryl-CoA epimerase / enoyl-CoA isomerase: fadB.
  (S)-3-Hydroxybutanoyl-CoA <=> (R)-3-Hydroxybutanoyl-CoA (R03276, EC 5.1.2.3). Catalysed by 3-hydroxyacyl-CoA dehydrogenase / enoyl-CoA hydratase / 3-hydroxybutyryl-CoA epimerase: fadJ; 3-hydroxyacyl-CoA dehydrogenase / enoyl-CoA hydratase / 3-hydroxybutyryl-CoA epimerase / enoyl-CoA isomerase: fadB.
  (R)-3-Hydroxybutanoyl-CoA <=> Acetoacetyl-CoA. (R)-3-Hydroxybutanoyl-CoA + NADP+ <=> Acetoacetyl-CoA + NADPH + H+ (R01977, EC 1.1.1.36). Catalysed by acetoacetyl-CoA reductase: E5E97_14995.
  (R)-3-Hydroxybutanoyl-CoA <=> Poly-beta-hydroxybutyrate. n (R)-3-Hydroxybutanoyl-CoA <=> Poly-beta-hydroxybutyrate + n CoA (R04254, EC 2.3.1.304). Catalysed by poly[(R)-3-hydroxyalkanoate] polymerase subunit PhaC: phaC (E5E97_15340).
  meso-2,3-Butanediol <=> (R)-Acetoin. meso-2,3-Butanediol + NAD+ <=> (R)-Acetoin + NADH + H+ (R10505, EC 1.1.1.-). Catalysed by meso-butanediol dehydrogenase / (S,S)-butanediol dehydrogenase / diacetyl reductase: E5E97_02765.

Compounds on the reference map, across all species:
Pyruvate; Acetyl-CoA; L-Glutamate; 2-Oxoglutarate; Succinate; Succinyl-CoA; Fumarate; Methanol; Butanoyl-CoA; Acetoacetate; Acetone; Succinate semialdehyde; Butanoic acid; Acetoacetyl-CoA; 4-Aminobutanoate; (S)-3-Hydroxy-3-methylglutaryl-CoA; (R)-Malate; Diacetyl; (R)-Acetoin; Crotonoyl-CoA; 4-Hydroxybutanoic acid; (R)-3-Hydroxybutanoate; (S)-3-Hydroxybutanoyl-CoA; Maleic acid; Butanal; (S)-Acetoin; Propan-2-ol; Vinylacetyl-CoA; Glutaconyl-1-CoA; Butanoylphosphate; 2-Hydroxyglutarate; (R,R)-Butane-2,3-diol; (S,S)-Butane-2,3-diol; 2-Hydroxyglutaryl-CoA; (R)-3-Hydroxybutanoyl-CoA; (R)-3-((R)-3-Hydroxybutanoyloxy)butanoate; (S)-2-Acetolactate; 1-Butanol; Poly-beta-hydroxybutyrate; 3-Butynoate; 3-Butyn-1-al; 3-Butyn-1-ol; 4-Hydroxybutyryl-CoA; Methyl acetate; meso-2,3-Butanediol; Propane; Butane

Modules complete in this genome:
  GABA (gamma-Aminobutyrate) shunt (M00027)

Related pathways:
  Glycolysis / Gluconeogenesis; Citrate cycle (TCA cycle); Alanine, aspartate and glutamate metabolism; Arginine and proline metabolism; Pyruvate metabolism; Vitamin B6 metabolism
